Hopanoid biosynthesis in Actinomadura latina

Class: Secondary metabolite biosynthesis. Proteins placed by automatic annotation (unreviewed entries).

Other members. Genes: HGB48_02420 (A0A846YVA7), shc (HGB48_12210, A0A846YWR6), shc (HGB48_34410, A0A846ZFC4)
